Organism: Citrus clementina
Source: PlantRegMap
Method: promoter scan with the factor's binding motif, no further support

Genes with the motif in their promoter (172):
Ciclev10012704m.g, Ciclev10022299m.g, Ciclev10024382m.g, Ciclev10022041m.g, Ciclev10000230m.g, Ciclev10015579m.g, Ciclev10003477m.g, Ciclev10004785m.g, Ciclev10032444m.g, Ciclev10003480m.g, Ciclev10006600m.g, Ciclev10003489m.g, Ciclev10028191m.g, Ciclev10024009m.g, Ciclev10013907m.g, Ciclev10030315m.g, Ciclev10014257m.g, Ciclev10024851m.g, Ciclev10030021m.g, Ciclev10029204m.g, Ciclev10017251m.g, Ciclev10001754m.g, Ciclev10010393m.g, Ciclev10002354m.g, Ciclev10031652m.g,
Ciclev10028353m.g, Ciclev10024405m.g, Ciclev10013140m.g, Ciclev10026660m.g, Ciclev10007544m.g, Ciclev10011177m.g, Ciclev10017303m.g, Ciclev10023627m.g, Ciclev10002008m.g, Ciclev10032298m.g, Ciclev10014314m.g, Ciclev10020515m.g, Ciclev10007653m.g, Ciclev10010109m.g, Ciclev10007885m.g, Ciclev10025330m.g, Ciclev10017792m.g, Ciclev10008531m.g, Ciclev10030133m.g, Ciclev10004868m.g, Ciclev10028611m.g, Ciclev10024564m.g, Ciclev10001723m.g, Ciclev10000754m.g, Ciclev10027973m.g,
Ciclev10033951m.g, Ciclev10017992m.g, Ciclev10028384m.g, Ciclev10032390m.g, Ciclev10002707m.g, Ciclev10031216m.g, Ciclev10026691m.g, Ciclev10003782m.g, Ciclev10023313m.g, Ciclev10030540m.g, Ciclev10019793m.g, Ciclev10030927m.g, Ciclev10001719m.g, Ciclev10032349m.g, Ciclev10002699m.g, Ciclev10006884m.g, Ciclev10007470m.g, Ciclev10024452m.g, Ciclev10030195m.g, Ciclev10026661m.g, Ciclev10029120m.g, Ciclev10006514m.g, Ciclev10029839m.g, Ciclev10024159m.g, Ciclev10023081m.g,
Ciclev10003216m.g, Ciclev10011228m.g, Ciclev10002812m.g, Ciclev10031574m.g, Ciclev10005334m.g, Ciclev10004882m.g, Ciclev10001195m.g, Ciclev10017698m.g, Ciclev10030066m.g, Ciclev10013280m.g, Ciclev10018930m.g, Ciclev10033516m.g, Ciclev10013608m.g, Ciclev10005323m.g, Ciclev10000156m.g, Ciclev10022322m.g, Ciclev10015096m.g, Ciclev10019609m.g, Ciclev10024289m.g, Ciclev10000985m.g, Ciclev10020042m.g, Ciclev10016770m.g, Ciclev10007023m.g, Ciclev10012586m.g, Ciclev10012981m.g,
Ciclev10009250m.g, Ciclev10011628m.g, Ciclev10029796m.g, Ciclev10004196m.g, Ciclev10033978m.g, Ciclev10018235m.g, Ciclev10024261m.g, Ciclev10000257m.g, Ciclev10014011m.g, Ciclev10028991m.g, Ciclev10025015m.g, Ciclev10033897m.g, Ciclev10001956m.g, Ciclev10014294m.g, Ciclev10024358m.g, Ciclev10004427m.g, Ciclev10014088m.g, Ciclev10028371m.g, Ciclev10028360m.g, Ciclev10033123m.g, Ciclev10026080m.g, Ciclev10013593m.g, Ciclev10000947m.g, Ciclev10028843m.g, Ciclev10006227m.g,
Ciclev10022793m.g, Ciclev10003138m.g, Ciclev10000708m.g, Ciclev10019859m.g, Ciclev10011175m.g, Ciclev10010061m.g, Ciclev10027901m.g, Ciclev10017756m.g, Ciclev10000490m.g, Ciclev10030105m.g, Ciclev10016805m.g, Ciclev10005342m.g, Ciclev10004302m.g, Ciclev10026112m.g, Ciclev10010490m.g, Ciclev10009575m.g, Ciclev10005026m.g, Ciclev10020010m.g, Ciclev10007383m.g, Ciclev10031463m.g, Ciclev10018358m.g, Ciclev10010819m.g, Ciclev10031877m.g, Ciclev10000327m.g, Ciclev10018753m.g,
Ciclev10015549m.g, Ciclev10025963m.g, Ciclev10028731m.g, Ciclev10011868m.g, Ciclev10010994m.g, Ciclev10015369m.g, Ciclev10003458m.g, Ciclev10018344m.g, Ciclev10013183m.g, Ciclev10033945m.g, Ciclev10024343m.g, Ciclev10002928m.g, Ciclev10001718m.g, Ciclev10014510m.g, Ciclev10013278m.g, Ciclev10020578m.g, Ciclev10014607m.g, Ciclev10020553m.g, Ciclev10032174m.g, Ciclev10021842m.g, Ciclev10005565m.g, Ciclev10012757m.g

Regulon: Ciclev10023756m.g targets
